A KEGG organism pathway
Organism: Pyrobaculum arsenaticum (Prokaryotes > Archaea > Thermoproteota > Pyrobaculum)
Projected from a reference pathway through KEGG orthologs, so not all of it need apply to this organism.

[Reactions]
4-Deoxy-L-threo-hex-4-enopyranuronate <=> 5-Dehydro-4-deoxy-D-glucuronate (R13196, EC 4.2.99.25). Catalysed by unsaturated pyranuronate lyase: Pars_0865.
D-Ribulose 1-phosphate <=> Glycerone phosphate + Glycolaldehyde (R12696, EC 4.1.2.17). Catalysed by L-fuculose-phosphate aldolase: Pars_0814.

The pathway described above: Pentose and glucuronate interconversions - Pyrobaculum arsenaticum
KEGG pathway pas00040
Class: Metabolism > Carbohydrate metabolism
